RNA processing > RNA modification > N6-threonylcarbamoylation
Salvia bowleyana, MapMan bin assignment (PLAZA 5.0)

Identifier: 16.5.2
Parent bin: RNA processing > RNA modification
Child terms with annotated genes: RNA processing > RNA modification > N6-threonylcarbamoylation > threonylcarbamoyl-AMP synthase (SUA5) (3); RNA processing > RNA modification > N6-threonylcarbamoylation > KEOPS/EKC threonylcarbamoyl-AMP synthase complex (5); RNA processing > RNA modification > N6-threonylcarbamoylation > mitochondrial tRNA threonylcarbamoyl transferase (1)

RNA processing > RNA modification > N6-threonylcarbamoylation > threonylcarbamoyl-AMP synthase (SUA5) (3):
SalBow3G2420, SalBow6G5279, SalBow7G1947

RNA processing > RNA modification > N6-threonylcarbamoylation > KEOPS/EKC threonylcarbamoyl-AMP synthase complex (5):
- SalBow7G1168
- SalBow3G2580
- SalBow1G0055
- SalBow1G1314
- SalBow4G2779

RNA processing > RNA modification > N6-threonylcarbamoylation > mitochondrial tRNA threonylcarbamoyl transferase (1):
SalBow5G4090
